O-Antigen nucleotide sugar biosynthesis - Streptomyces cadmiisoli
KEGG pathway scad00541
Organism: Streptomyces cadmiisoli (Prokaryotes > Bacteria > Actinomycetota > Streptomyces)
Derived from the reference map by orthology, which does not show that the pathway is active here.
Class: Metabolism > Glycan biosynthesis and metabolism

dTDP-L-Rha biosynthesis, Glc-1P => dTDP-L-Rha (module M00793, complete in this genome)
(1) D-Glucose 1-phosphate => dTDP-glucose. dTTP + D-Glucose 1-phosphate <=> Diphosphate + dTDP-glucose (R02328, EC 2.7.7.24). Catalysed by glucose-1-phosphate thymidylyltransferase: DN051_04205, DN051_05940, rfbA (DN051_13675).
(2) dTDP-glucose => dTDP-4-oxo-6-deoxy-D-glucose. dTDP-glucose <=> dTDP-4-oxo-6-deoxy-D-glucose + H2O (R06513, EC 4.2.1.46). Catalysed by dTDP-glucose 4,6-dehydratase: rfbB (DN051_04200), rfbB (DN051_05935), rfbB (DN051_13745).
(3) dTDP-4-oxo-6-deoxy-D-glucose <=> dTDP-4-dehydro-beta-L-rhamnose (R06514, EC 5.1.3.13). Catalysed by dTDP-4-dehydrorhamnose 3,5-epimerase: rfbC (DN051_04190), rfbC (DN051_05920).
(4) dTDP-4-dehydro-beta-L-rhamnose => dTDP-L-rhamnose. dTDP-L-rhamnose + NADP+ <=> dTDP-4-dehydro-beta-L-rhamnose + NADPH + H+ (R02777, EC 1.1.1.133). Catalysed by dTDP-4-dehydrorhamnose reductase: rfbD (DN051_04195), rfbD (DN051_05930).

Further reactions
  UDP-glucose => UDP-glucuronate. UDP-glucose + H2O + 2 NAD+ <=> UDP-glucuronate + 2 NADH + 2 H+ (R00286, EC 1.1.1.22). Catalysed by UDPglucose 6-dehydrogenase: DN051_23385.
  N-Acetyl-D-mannosamine 6-phosphate <=> N-Acetylneuraminate 9-phosphate. N-Acetylneuraminate 9-phosphate + Orthophosphate <=> N-Acetyl-D-mannosamine 6-phosphate + Phosphoenolpyruvate + H2O (R04435, EC 2.5.1.56). Catalysed by N-acetylneuraminate synthase: DN051_15990.
  UDP-N-acetyl-alpha-D-glucosamine => UDP-N-acetyl-2-amino-2-deoxy-D-glucuronate. UDP-N-acetyl-alpha-D-glucosamine + 2 NAD+ + H2O <=> UDP-N-acetyl-2-amino-2-deoxy-D-glucuronate + 2 NADH + 2 H+ (R00421, EC 1.1.1.136). Catalysed by UDP-N-acetyl-D-glucosamine dehydrogenase: DN051_09025, DN051_10825, DN051_16530.
  N-Acetyl-D-mannosamine => N-Acetylneuraminate. N-Acetylneuraminate + Orthophosphate <=> N-Acetyl-D-mannosamine + Phosphoenolpyruvate + H2O (R01804, EC 2.5.1.56). Catalysed by N-acetylneuraminate synthase: DN051_15990.
  UDP-N-acetyl-alpha-D-glucosamine <=> UDP-N-acetyl-D-mannosamine (R00420, EC 5.1.3.14). Catalysed by UDP-N-acetylglucosamine 2-epimerase (non-hydrolysing): DN051_09015.
  D-Mannose 1-phosphate <=> GDP-mannose. GTP + D-Mannose 1-phosphate <=> Diphosphate + GDP-mannose (R00885, EC 2.7.7.13). Catalysed by mannose-1-phosphate guanylyltransferase: DN051_23455; mannose-1-phosphate guanylyltransferase / phosphomannomutase: DN051_31845.
  D-Glucose 1-phosphate <=> UDP-glucose. UTP + D-Glucose 1-phosphate <=> Diphosphate + UDP-glucose (R00289, EC 2.7.7.9). Catalysed by UTP--glucose-1-phosphate uridylyltransferase: DN051_05360, galU (DN051_22665).
  N-Acetyl-alpha-D-glucosamine 1-phosphate => UDP-N-acetyl-alpha-D-glucosamine. UTP + N-Acetyl-alpha-D-glucosamine 1-phosphate <=> Diphosphate + UDP-N-acetyl-alpha-D-glucosamine (R00416, EC 2.7.7.23). Catalysed by bifunctional UDP-N-acetylglucosamine pyrophosphorylase / glucosamine-1-phosphate N-acetyltransferase: glmU (DN051_22945).

Modules complete in this genome
  dTDP-L-Rha biosynthesis, Glc-1P => dTDP-L-Rha (M00793)
